Organism: Brassica napus
Source: MapMan bin assignment (PLAZA 5.0)

Catalytic subunit (5):
A06p42120, A05p03300, C07p35330, A01p25340, C01p32280

Regulatory subunit (9):
A02p03460, A03p17900, A04p24470, A05p13740, C02p08250, C03p20980, C04p17990, C04p61310, C04p61340

MapMan bin: Amino acid metabolism > biosynthesis > pyruvate family > pyruvate-derived amino acids > acetolactate synthase complex
Identifier: 4.1.3.2.1
Parent bin: Amino acid metabolism > biosynthesis > pyruvate family > pyruvate-derived amino acids
Child terms with annotated genes: Amino acid metabolism > biosynthesis > pyruvate family > pyruvate-derived amino acids > acetolactate synthase complex > catalytic subunit (5); Amino acid metabolism > biosynthesis > pyruvate family > pyruvate-derived amino acids > acetolactate synthase complex > regulatory subunit (9)
